A KEGG organism pathway
Organism: Azospirillum brasilense Az39 (Prokaryotes > Bacteria > Alphaproteobacteria > Azospirillum)
The steps and any description are KEGG's general ones. This genome's genes are matched to them by orthology.

## Reactions
- 5-Carboxy-2-pentenoyl-CoA => (3S)-3-Hydroxyadipyl-CoA. 5-Carboxy-2-pentenoyl-CoA + H2O <=> (3S)-3-Hydroxyadipyl-CoA (R06942, EC 4.2.1.17). Catalysed by enoyl-CoA hydratase: ABAZ39_14585.
- Cyclohexyl isocyanide => N-Cyclohexylformamide. N-Cyclohexylformamide <=> Cyclohexyl isocyanide + H2O (R05771, EC 4.2.1.103). Catalysed by cyclohexyl-isocyanide hydratase: ABAZ39_03600.

## Compounds on the reference map, across all species
Cyclohexanone; Cyclohexylamine; Cyclohexanol; 2-Hydroxycyclohexan-1-one; N-(6-Aminohexanoyl)-6-aminohexanoate; epsilon-Caprolactone; 3-Oxoadipyl-CoA; 6-Aminohexanoate; Cyclohexylsulfamate; 6-Hydroxyhexan-6-olide; trans-1,2-Cyclohexanediol; 1,8-Diazacyclotetradecane-2,9-dione; Adipate semialdehyde; 6-Hydroxyhexanoic acid; Adipate; Cyclohexane-1,2-dione; epsilon-Caprolactam; Cyclohexane; N-Cyclohexylformamide; Cyclohexyl isocyanide; cis-1,2-Cyclohexanediol; Adipyl-CoA; 5-Carboxy-2-pentenoyl-CoA; (3S)-3-Hydroxyadipyl-CoA; [N-(6-Aminohexanoyl)]n; 6-Aminohexanoate cyclic oligomer

The pathway described above: Caprolactam degradation - Azospirillum brasilense Az39
KEGG pathway abq00930
Class: Metabolism > Xenobiotics biodegradation and metabolism

## Related pathways
- Benzoate degradation
